Organism: Digitaria exilis
Source: MapMan bin assignment (PLAZA 5.0)

Ribonuclease activities (29):
Dexi1A01G0009870, Dexi1A01G0016340, Dexi1A01G0020560, Dexi1B01G0009380, Dexi1B01G0015260, Dexi1B01G0019240, Dexi2A01G0003960, Dexi2A01G0007340, Dexi2B01G0003760, Dexi2B01G0006790, Dexi3A01G0003800, Dexi3A01G0028870, Dexi3B01G0003840, Dexi3B01G0029980, Dexi4A01G0013380, Dexi4B01G0013460, Dexi5A01G0003070, Dexi5A01G0026370, Dexi5A01G0032190, Dexi5B01G0003090, Dexi5B01G0026620, Dexi6A01G0010910, Dexi6A01G0010920, Dexi6A01G0010940, Dexi6B01G0009050,
Dexi6B01G0009070, Dexi8A01G0004110, Dexi8B01G0003510, DexiUA01G0017250

Plastidial mRNA stabilisation (11):
DexiUA01G0017670, Dexi9B01G0033030, Dexi6B01G0020100, Dexi2A01G0011960, Dexi2B01G0003160, Dexi2B01G0011250, Dexi2A01G0034140, Dexi7B01G0017840, Dexi7A01G0017220, Dexi6A01G0021130, Dexi2B01G0032900

Modification (78):
Dexi5A01G0021910, Dexi9A01G0001640, Dexi9B01G0001560, Dexi9B01G0005170, Dexi5A01G0039440, Dexi5A01G0030510, Dexi5A01G0036680, Dexi7B01G0018530, Dexi5B01G0022910, Dexi4B01G0004510, Dexi5A01G0017630, Dexi5B01G0004710, Dexi2A01G0031760, Dexi7B01G0018590, Dexi5B01G0013550, Dexi5A01G0013980, Dexi9A01G0012350, Dexi8A01G0017700, Dexi2B01G0031240, Dexi5B01G0017940, Dexi9B01G0016650, Dexi8B01G0009740, Dexi3B01G0019450, Dexi9B01G0006180, Dexi3B01G0015020,
Dexi4A01G0018040, Dexi6A01G0019580, Dexi7A01G0017880, Dexi1B01G0025210, Dexi8B01G0007600, Dexi9B01G0012590, Dexi5B01G0036550, Dexi4B01G0000790, Dexi5A01G0026280, Dexi4A01G0009140, Dexi4B01G0006790, Dexi5B01G0030820, Dexi4A01G0001140, Dexi6A01G0012910, Dexi6B01G0011100, Dexi5B01G0039120, Dexi4A01G0007760, Dexi4A01G0013290, Dexi5A01G0022680, Dexi4B01G0017620, Dexi1B01G0003520, Dexi6B01G0003100, Dexi8A01G0013320, Dexi5A01G0004560, Dexi8A01G0008690,
Dexi4B01G0001250, Dexi9A01G0015820, Dexi9A01G0005380, Dexi8B01G0012080, Dexi1A01G0026380, Dexi1A01G0003480, Dexi7B01G0007900, Dexi6A01G0003270, Dexi6B01G0003110, Dexi2A01G0007580, Dexi2B01G0031520, Dexi9A01G0045560, Dexi4A01G0006320, Dexi2B01G0006940, Dexi3B01G0031820, Dexi4B01G0008080, Dexi4B01G0013370, Dexi2B01G0005330, Dexi8A01G0010950, Dexi3A01G0030460, Dexi5B01G0003060, Dexi3A01G0019000, Dexi9B01G0044860, Dexi5A01G0013280, Dexi7A01G0017940,
Dexi2A01G0010300, Dexi2A01G0032490, Dexi2B01G0035380

Pre-mRNA splicing (33):
Dexi1A01G0026880, Dexi5A01G0007830, Dexi8B01G0012460, Dexi9A01G0002610, Dexi3B01G0011300, Dexi2A01G0026090, Dexi2B01G0024690, Dexi2A01G0029510, Dexi9B01G0002350, Dexi6A01G0005610, Dexi5A01G0030210, Dexi1B01G0025730, Dexi9B01G0027380, Dexi5B01G0005250, Dexi1A01G0012170, Dexi1A01G0024360, Dexi1B01G0023410, Dexi1B01G0011850, Dexi4B01G0014740, Dexi4B01G0017840, Dexi4A01G0018260, Dexi8A01G0013800, Dexi5B01G0008340, Dexi2A01G0005000, Dexi9A01G0006100,
Dexi2B01G0028370, Dexi5B01G0030530, Dexi6B01G0005230, Dexi1B01G0011010, Dexi6B01G0017200, Dexi9B01G0032860, Dexi6A01G0018480, Dexi9B01G0005820

Post-transcriptional gene expression regulation (17):
Dexi2A01G0029460 Dexi2A01G0031920 Dexi2B01G0028320 Dexi2B01G0030760 Dexi3A01G0017910 Dexi3B01G0018320 Dexi4A01G0019590 Dexi5A01G0023030 Dexi5A01G0024090 Dexi5B01G0023300 Dexi5B01G0024340 Dexi6A01G0006540 Dexi6B01G0006020 Dexi9A01G0000520 Dexi9A01G0037730 Dexi9B01G0000470 Dexi9B01G0036660

MapMan bin: RNA processing > organelle machinery
Identifier: 16.11
Parent bin: RNA processing
Child terms with annotated genes: RNA processing > organelle machinery > ribonuclease activities (29); RNA processing > organelle machinery > plastidial mRNA stabilisation (11); RNA processing > organelle machinery > RNA modification (78); RNA processing > organelle machinery > pre-mRNA splicing (33); RNA processing > organelle machinery > post-transcriptional gene expression regulation (17)
